Cyanoamino acid metabolism - Pseudoblastomonas marina
KEGG pathway bmaa00460
Organism: Pseudoblastomonas marina (Prokaryotes > Bacteria > Alphaproteobacteria > Pseudoblastomonas)
Derived from the reference map by orthology, which does not show that the pathway is active here.
Class: Metabolism > Metabolism of other amino acids

[Reactions]
L-Asparagine => L-Aspartate. L-Asparagine + H2O <=> L-Aspartate + Ammonia (R00485, EC 3.5.1.1). Catalysed by L-asparaginase: T8S45_00355; L-asparaginase / beta-aspartyl-peptidase: T8S45_09955.
3-Cyano-L-alanine => gamma-Glutamyl-beta-cyanoalanine. 3-Cyano-L-alanine + L-Glutamate <=> gamma-Glutamyl-beta-cyanoalanine + H2O (R03970, EC 2.3.2.2). Catalysed by gamma-glutamyltranspeptidase / glutathione hydrolase: T8S45_07795, ggt (T8S45_11985).
3-Aminopropiononitrile => gamma-Glutamyl-beta-aminopropiononitrile. 3-Aminopropiononitrile + L-Glutamate <=> gamma-Glutamyl-beta-aminopropiononitrile + H2O (R03971, EC 2.3.2.2). Catalysed by gamma-glutamyltranspeptidase / glutathione hydrolase: T8S45_07795, ggt.
Dhurrin => (S)-4-Hydroxymandelonitrile. Dhurrin + H2O <=> (S)-4-Hydroxymandelonitrile + beta-D-Glucose (R10035, EC 3.2.1.21). Catalysed by beta-glucosidase: T8S45_09205.
Glycine <=> L-Serine. 5,10-Methylenetetrahydrofolate + Glycine + H2O <=> Tetrahydrofolate + L-Serine (R00945, EC 2.1.2.1). Catalysed by glycine hydroxymethyltransferase: glyA (T8S45_05195).
Prunasin => Mandelonitrile. Prunasin + H2O <=> Mandelonitrile + D-Glucose (R02558, EC 3.2.1.21). Catalysed by beta-glucosidase: T8S45_09205.
Amygdalin => Prunasin. Prunasin + D-Glucose <=> Amygdalin + H2O (R02985, EC 3.2.1.21). Catalysed by beta-glucosidase: T8S45_09205.
Lotaustralin => (2R)-2-Hydroxy-2-methylbutanenitrile. Lotaustralin + H2O <=> (2R)-2-Hydroxy-2-methylbutanenitrile + beta-D-Glucose (R10039, EC 3.2.1.21). Catalysed by beta-glucosidase: T8S45_09205.
Linamarin => Acetone cyanohydrin. Linamarin + H2O <=> Acetone cyanohydrin + beta-D-Glucose (R10040, EC 3.2.1.21). Catalysed by beta-glucosidase: T8S45_09205.
